A KEGG organism pathway
Organism: Streptomyces broussonetiae (Prokaryotes > Bacteria > Actinomycetota > Streptomyces)
The steps and any description are KEGG's general ones. This genome's genes are matched to them by orthology.
Only part of this genome's gene assignments is listed here.

Reaction sequence 1 (genes listed for only part of it):
1) L-Ornithine <=> L-Glutamate 5-semialdehyde. L-Ornithine + 2-Oxoglutarate <=> L-Glutamate 5-semialdehyde + L-Glutamate (R00667, EC 2.6.1.13). Catalysed by ornithine--oxo-acid transaminase: rocD (GQF42_08545), rocD (GQF42_26775), GQF42_37655.
2) L-Glutamate 5-semialdehyde <=> (S)-1-Pyrroline-5-carboxylate. L-Glutamate 5-semialdehyde <=> (S)-1-Pyrroline-5-carboxylate + H2O (R03314). Non-enzymatic.
3) (S)-1-Pyrroline-5-carboxylate <=> L-Proline. L-Proline + NAD+ <=> (S)-1-Pyrroline-5-carboxylate + NADH + H+ (R01248, EC 1.5.1.2). Catalysed by pyrroline-5-carboxylate reductase: proC (GQF42_25020). Alternatively: L-Proline + NADP+ <=> (S)-1-Pyrroline-5-carboxylate + NADPH + H+ (R01251, EC 1.5.1.2). Catalysed by pyrroline-5-carboxylate reductase: proC.
4) L-Proline => (S)-1-Pyrroline-5-carboxylate. Reaction R01253.

Reaction sequence 2 (genes listed for only part of it):
1) Putrescine => N-Acetylputrescine. Reaction R01156.
2) N-Acetylputrescine => N4-Acetylaminobutanal. N-Acetylputrescine + H2O + Oxygen <=> N4-Acetylaminobutanal + Ammonia + Hydrogen peroxide (R04025, EC 1.4.3.4). Catalysed by monoamine oxidase: GQF42_04325, GQF42_17360.
3) N4-Acetylaminobutanal => 4-Acetamidobutanoate. N4-Acetylaminobutanal + NAD+ + H2O <=> 4-Acetamidobutanoate + NADH + H+ (R05050, EC 1.2.1.3). Catalysed by aldehyde dehydrogenase (NAD+): GQF42_06015, GQF42_11265, GQF42_14605, GQF42_24630, GQF42_27110.
4) 4-Acetamidobutanoate => 4-Aminobutanoate. Reaction R01987.

Further reactions:
  L-Glutamate => L-Glutamyl 5-phosphate. ATP + L-Glutamate <=> ADP + L-Glutamyl 5-phosphate (R00239, EC 2.7.2.11). Catalysed by glutamate 5-kinase: GQF42_16320.
  L-Glutamate 5-semialdehyde => L-Glutamate. L-Glutamate 5-semialdehyde + NADP+ + H2O <=> L-Glutamate + NADPH + H+ (R13148, EC 1.2.1.88). Catalysed by 1-pyrroline-5-carboxylate dehydrogenase: pruA (GQF42_30315).
  L-Arginine => L-Ornithine. L-Arginine + 2 H2O <=> L-Ornithine + CO2 + 2 Ammonia (R13308, EC 3.5.3.27). Catalysed by arginine dihydrolase: GQF42_08540, GQF42_30085, GQF42_36655.
  N(omega)-Hydroxyarginine => Nitric oxide. 2 N(omega)-Hydroxyarginine + Reduced flavodoxin + 2 Oxygen <=> 2 L-Citrulline + 2 Nitric oxide + Oxidized flavodoxin + 2 H2O (R11713, EC 1.14.14.47). Catalysed by nitric-oxide synthase, bacterial: GQF42_36740.
  L-Arginine => N(omega)-Hydroxyarginine. 2 L-Arginine + 2 Reduced flavodoxin + 2 Oxygen <=> 2 N(omega)-Hydroxyarginine + 2 Oxidized flavodoxin + 2 H2O (R11712, EC 1.14.14.47). Catalysed by nitric-oxide synthase, bacterial: GQF42_36740.
  4-Aminobutyraldehyde => 4-Aminobutanoate. 4-Aminobutyraldehyde + NADP+ + H2O <=> 4-Aminobutanoate + NADPH + H+ (R01986, EC 1.2.1.3). Catalysed by aldehyde dehydrogenase (NAD+): GQF42_06015, GQF42_11265, GQF42_14605, GQF42_24630, GQF42_27110.
  4-Aminobutyraldehyde => 4-Aminobutanoate. 4-Aminobutyraldehyde + NAD+ + H2O <=> 4-Aminobutanoate + NADH + H+ (R02549, EC 1.2.1.3). Catalysed by aldehyde dehydrogenase (NAD+): GQF42_06015, GQF42_11265, GQF42_14605, GQF42_24630, GQF42_27110.
  L-Glutamate 5-semialdehyde => L-Glutamate. L-Glutamate 5-semialdehyde + NAD+ + H2O <=> L-Glutamate + NADH + H+ (R00245, EC 1.2.1.88). Catalysed by 1-pyrroline-5-carboxylate dehydrogenase: pruA.
  (S)-1-Pyrroline-5-carboxylate => L-Glutamate. (S)-1-Pyrroline-5-carboxylate + NAD+ + 2 H2O <=> L-Glutamate + NADH + H+ (R00707, EC 1.2.1.88). Catalysed by 1-pyrroline-5-carboxylate dehydrogenase: pruA.
  L-1-Pyrroline-3-hydroxy-5-carboxylate => Hydroxyproline. Hydroxyproline + NAD+ <=> L-1-Pyrroline-3-hydroxy-5-carboxylate + NADH + H+ (R03291, EC 1.5.1.2). Catalysed by pyrroline-5-carboxylate reductase: proC.
  L-1-Pyrroline-3-hydroxy-5-carboxylate => Hydroxyproline. Hydroxyproline + NADP+ <=> L-1-Pyrroline-3-hydroxy-5-carboxylate + NADPH + H+ (R03293, EC 1.5.1.2). Catalysed by pyrroline-5-carboxylate reductase: proC.
  L-4-Hydroxyglutamate semialdehyde => L-erythro-4-Hydroxyglutamate. L-erythro-4-Hydroxyglutamate + NADH + H+ <=> L-4-Hydroxyglutamate semialdehyde + NAD+ + H2O (R05051, EC 1.2.1.88). Catalysed by 1-pyrroline-5-carboxylate dehydrogenase: pruA.
  L-erythro-4-Hydroxyglutamate => (4R)-4-Hydroxy-2-oxoglutarate. L-erythro-4-Hydroxyglutamate + 2-Oxoglutarate <=> (4R)-4-Hydroxy-2-oxoglutarate + L-Glutamate (R05052, EC 2.6.1.1). Catalysed by aspartate aminotransferase: GQF42_25940.
  L-1-Pyrroline-3-hydroxy-5-carboxylate => L-erythro-4-Hydroxyglutamate. L-1-Pyrroline-3-hydroxy-5-carboxylate + NAD+ + 2 H2O <=> L-erythro-4-Hydroxyglutamate + NADH + H+ (R04444, EC 1.2.1.88). Catalysed by 1-pyrroline-5-carboxylate dehydrogenase: pruA.
  L-1-Pyrroline-3-hydroxy-5-carboxylate => L-erythro-4-Hydroxyglutamate. L-1-Pyrroline-3-hydroxy-5-carboxylate + NADP+ + 2 H2O <=> L-erythro-4-Hydroxyglutamate + NADPH + H+ (R04445, EC 1.2.1.88). Catalysed by 1-pyrroline-5-carboxylate dehydrogenase: pruA.
  D-Proline => 1-Pyrroline-2-carboxylate. D-Proline + Oxygen <=> 1-Pyrroline-2-carboxylate + Hydrogen peroxide (R02894, EC 1.4.3.3). Catalysed by D-amino-acid oxidase: GQF42_37510.
  Peptide => L-Proline. Peptide + H2O <=> L-Proline + Peptide (R00135, EC 3.4.11.5). Catalysed by proline iminopeptidase: pip (GQF42_40185).

Other genes on the map:
  speB (GQF42_17525): guanidinobutyrase / D-arginase [K25365; EC 3.5.3.7, 3.5.3.10]

Name of this pathway: Arginine and proline metabolism - Streptomyces broussonetiae
KEGG pathway sbro00330
Class: Metabolism > Amino acid metabolism

Modules complete in this genome:
  Polyamine biosynthesis, arginine => ornithine => putrescine (M00134)
  Proline biosynthesis, glutamate => proline (M00015)
  Proline metabolism (M00972)
